Vesicle trafficking > Golgi-ER retrograde trafficking > Coat protein I (COPI) coatomer machinery > coat protein complex > cargo adaptor F-subcomplex > subunit zeta
Durio zibethinus, MapMan bin assignment (PLAZA 5.0)

Identifier: 22.2.1.1.4.4
Parent bin: Vesicle trafficking > Golgi-ER retrograde trafficking > Coat protein I (COPI) coatomer machinery > coat protein complex > cargo adaptor F-subcomplex

Genes assigned to this bin (6):
- Duzib160G0015
- Duzib192G0255
- Duzib192G0649
- Duzib205G0557
- Duzib235G0609
- Duzib235G1265
